Organism: Methylococcus capsulatus Bath, genome GCF_000008325.1 (Gammaproteobacteria); 4 of 5 orthologous groups of one pathway present.

- XapA, Purine nucleoside phosphorylase (COG0005; EC 2.4.2.1): MCA_RS09720 (WP_010961231.1, 246 aa)
- Apt, Adenine/guanine phosphoribosyltransferases (COG0503; EC 2.4.2.7): MCA_RS04030 (WP_010960140.1, 171 aa)
- HptA, Hypoxanthine-guanine phosphoribosyltransferase (COG0634; EC 2.4.2.8): MCA_RS09715 (WP_010961230.1, 187 aa)
- Hpt1, Hypoxanthine phosphoribosyltransferase (COG2236; EC  2.4.2.8;EC 2.4.2.22): MCA_RS13840 (WP_010962026.1, 206 aa)
Not found in this genome: DeoD (COG0813)

Pathway or system: Purine salvage.
